# RNA biosynthesis > RNA polymerase III-dependent transcription > TFIIIb transcription factor complex

Organism: Davidia involucrata
Source: MapMan bin assignment (PLAZA 5.0)

RNA biosynthesis > RNA polymerase III-dependent transcription > TFIIIb transcription factor complex > component BRF1 (1):
- Dinv25037

RNA biosynthesis > RNA polymerase III-dependent transcription > TFIIIb transcription factor complex > component BDP1 (4):
Dinv05658, Dinv05659, Dinv07186, Dinv13445

Identifier: 15.4.3
Parent bin: RNA biosynthesis > RNA polymerase III-dependent transcription
Child terms with annotated genes: RNA biosynthesis > RNA polymerase III-dependent transcription > TFIIIb transcription factor complex > component BRF1 (1); RNA biosynthesis > RNA polymerase III-dependent transcription > TFIIIb transcription factor complex > component BDP1 (4)
